One subsystem of EMBL GEMs Alloactinosynnema album CPCC 201030, a genome-scale metabolic model of Alloactinosynnema album CPCC 201030: 13 reactions and 23 genes.
The model file names no subsystems; reactions are grouped by the subsystem or pathway that their identifiers have in BiGG, VMH, KEGG or MetaCyc, so a group may be only a fragment of its pathway.

- L-Aspartate + ATP ⇌ 4-Phospho-L-aspartate + ADP in the cytosol. Aspartate kinase (EC 2.7.2.4), encoded by WP_091380180.1.
- L-Aspartate 4-semialdehyde + NADP+ + Phosphate ⇌ 4-Phospho-L-aspartate + H+ + NADPH in the cytosol. Aspartate-semialdehyde dehydrogenase (EC 1.2.1.11), encoded by WP_091380177.1.
- L-Allo-threonine + NADP+ ⇌ L-2-Amino-3-oxobutanoate + H+ + NADPH in the cytosol. L-allo-threonine dehydrogenase (EC 1.1.1.381), encoded by WP_091375810.1.
- L-Homoserine + NADP+ ⇌ L-Aspartate 4-semialdehyde + H+ + NADPH in the cytosol. Homoserine dehydrogenase (NADPH) (EC 1.1.1.3), encoded by WP_091370452.1.
- L-Aspartate 4-semialdehyde + Pyruvate → 2,3-Dihydrodipicolinate + H+ + 2 H2O in the cytosol. Dihydrodipicolinate synthase, encoded by WP_091368165.1 or WP_091371127.1 or WP_091382343.1.
- 2,3-Dihydrodipicolinate + H+ + NADPH → NADP+ + 2,3,4,5-Tetrahydrodipicolinate in the cytosol. Dihydrodipicolinate reductase (NADPH) (EC 1.3.1.26), encoded by WP_091371453.1.
- H2O + Succinyl-CoA + 2,3,4,5-Tetrahydrodipicolinate → CoA + N-Succinyl-2-L-amino-6-oxoheptanedioate in the cytosol. Tetrahydrodipicolinate succinylase (EC 2.3.1.117), encoded by WP_091376007.1 or WP_091378398.1.
- 2-Oxoglutarate + N-Succinyl-LL-2,6-diaminoheptanedioate ⇌ L-Glutamate + N-Succinyl-2-L-amino-6-oxoheptanedioate in the cytosol. Succinyldiaminopimelate transaminase (EC 2.6.1.17), encoded by WP_091375920.1 or WP_091378065.1 or WP_091378407.1.
- ATP + L-Homoserine → ADP + H+ + O-Phospho-L-homoserine in the cytosol. Homoserine kinase (EC 2.7.1.39), encoded by WP_091370456.1.
- H2O + O-Phospho-L-homoserine → Phosphate + L-Threonine in the cytosol. Threonine synthase (EC 4.2.3.1), encoded by WP_091370454.1 or WP_091372373.1.
- H2O + N-Succinyl-LL-2,6-diaminoheptanedioate → LL-2,6-Diaminoheptanedioate + Succinate in the cytosol. Succinyl-diaminopimelate desuccinylase (EC 3.5.1.18), encoded by WP_091369075.1 or WP_091378395.1.
- LL-2,6-Diaminoheptanedioate ⇌ Meso-2,6-Diaminoheptanedioate in the cytosol. Diaminopimelate epimerase (EC 5.1.1.7), encoded by WP_091371616.1.
- Meso-2,6-Diaminoheptanedioate + H+ → CO2 + L-Lysine in the cytosol. Diaminopimelate decarboxylase (EC 4.1.1.20), encoded by WP_091370394.1 or WP_091370450.1 or WP_091371360.1 or WP_091377603.1.

Genes: WP_091380177.1, WP_091380180.1, WP_091375810.1, WP_091370394.1, WP_091370450.1, WP_091371360.1, WP_091377603.1, WP_091371616.1, WP_091371453.1, WP_091368165.1, WP_091371127.1, WP_091382343.1, WP_091370452.1, WP_091370456.1, WP_091369075.1, WP_091378395.1, WP_091375920.1, WP_091378065.1, WP_091378407.1, WP_091376007.1, WP_091378398.1, WP_091370454.1, WP_091372373.1

Subsystem: Threonine and Lysine Metabolism